Organism: Deinococcus yavapaiensis KR-236. Proteins placed by automatic annotation (unreviewed entries).

Member: ribonucleoside-diphosphate reductase (EC 1.17.4.1). Genes: DES52_112110 (A0A318S6W5)
  a 2'-deoxyribonucleoside 5'-diphosphate + [thioredoxin]-disulfide + H2O = a ribonucleoside 5'-diphosphate + [thioredoxin]-dithiol [RHEA:23252]

Pathway: DNA replication (genetic information processing) in Deinococcus yavapaiensis KR-236.
